Dengue-2 interactions with complement and coagulation cascades
Organism: Mus musculus. WikiPathways WP3896.
This pathway was inferred from Homo sapiens pathway WP3896.gpml (WP3896_r141196) with a 86.0% conversion rate.
Classified as: dengue disease; complement system pathway; infectious disease pathway; coagulation cascade pathway; kallikrein-kinin cascade pathway

Dengue virus infection can give rise to hemorrhagic shock. Highlighted in red are Dengue-2 structural protein interactions with human proteins involved in coagulation, building upon the complement and coagulation cascades described in http://wikipathways.org/index.php/Pathway:WP558 by the following text:

Blood coagulation is a series of coordinated and calcium-dependent proenzyme-to-serine protease conversions likely to be localized on the surfaces of activated cells in vivo. It culminates in the formation of thrombin, the enzyme responsible for the conversion of soluble fibrinogen to the insoluble fibrin clot.
The kallikrein-kinin system is an endogenous metabolic cascade, triggering of which results in the release of vasoactive kinins (bradykinin-related peptides). Kinin peptides are implicated in many physiological and pathological processes including the regulation of blood pressure and sodium homeostasis, inflammatory processes, and the cardioprotective effects of preconditioning.
Complement is a system of plasma proteins that is activated by the presence of pathogens. There are three pathways of complement activation: the classical pathway, the lectin pathway, and the alternative pathway. All of these pathways generate a crucial enzymatic activity that, intern, generates the effector molecules of complement. The three main consequences of complement activation are the opsonization of pathogens, the recruitment of inflammatory and immunocompetent cells, and the direct killing of pathogens.
Source: KEGG (http://www.genome.jp/dbget-bin/www_bget?pathway:map04610)

How the pathway is wired (the order is not curated; it follows the arrows of the diagram):
1. Tfpi inhibits (F7, F3)
2. Tfpi -- (F10, F5)
3. (F7, F3) leads to (F10, F5)
4. (F10, F5) inhibits F2r
5. (F10, F5) leads to F2
6. F2r leads to Platelet, monocyte, lymphocyte, endothelial cells, smooth muscle cells activation, etc (dashed line)
7. F2 leads to F2r + (F7, F3)
8. F2 leads to Fgb
9. Fgb leads to Fibrin monomer
10. Fibrin monomer leads to Clot (dashed line)
11. Clot leads to Fibrin degradation products (promoted by Plg; dashed line)
12. Vascular injury leads to (F7, F3) (dashed line)
13. Serpind1 inhibits F2
14. Cpb2 inhibits Fibrin monomer
15. F13b leads to Fibrin monomer
16. (Serpina5, Serpina1b, A2M, Serpinc1) inhibits (F10, F5)
17. (Serpina5, Serpina1b, A2M, Serpinc1) inhibits Thrombin
18. (Serpina5, Serpina1b, A2M, Serpinc1) inhibits 109821
19. (Serpina5, Serpina1b, A2M, Serpinc1) inhibits (F8, F9, Vwf)
20. (Serpina5, Serpina1b, A2M, Serpinc1) inhibits (PROC, Pros1)
21. Thrombin leads to Thbd + 109821 + F13b
22. Thbd leads to (PROC, Pros1)
23. (PROC, Pros1) leads to (F10, F5) + (F8, F9, Vwf)
24. (PROC, Pros1) leads to Serpine1
25. Serpine1 inhibits Plat
26. 109821 leads to (F8, F9, Vwf)
27. (F8, F9, Vwf) leads to (F10, F5)
28. (F8, F9, Vwf) inhibits (F10, F5)
29. (Plat, Plau) leads to Plaur
30. (Plat, Plau) leads to Plg
31. Plaur leads to Cell adhesion, migration, proliferation, etc (dashed line)
32. Plg leads to Fibrin degradation products
33. Plg -- C7
34. Plg leads to C3 Convertase (dashed line)
35. C7 -- Clu
36. Clu -- PrM/Cap
37. Clu inhibits C9
38. C9 inhibits Cell lysis
39. C3 Convertase leads to (C3, Cfb)
40. C3 Convertase leads to Cltc
41. C3 Convertase leads to Cr2:Cr1l complex
42. (C3, Cfb) leads to C3 Convertase (stimulated by Cfd)
43. Cltc leads to Cell lysis (promoted by (C7, C6, C8g, C9); dashed line)
44. Collagen, basement membrane, activated platelets, etc. leads to F12 (dashed line)
45. F12 leads to 109821
46. F12 leads to Plg + Klkb1
47. F12 leads to (C3, Cfb) (dashed line)
48. Klkb1 leads to Plg
49. Klkb1 leads to Kng1
50. Kng1 leads to F12 (with Klkb1)
51. Kng1 leads to Bradykinin
52. Bradykinin leads to Bdkrb1
53. Bdkrb1 leads to Cell adhesion, migration, proliferation, etc (dashed line)
54. Serpinf2 inhibits Plg
55. (CRRY, Cd46, Daf2, Cd55) inhibits C3 Convertase
56. CFH inhibits (C3, Cfb)
57. Cfi inhibits C3 Convertase
58. CD59A inhibits (C7, C6, C8g, C9)
59. Zymosan, insulin, etc. leads to (C3, Cfb) (dashed line)
60. Lman1 -- (Masp2, Masp1)
61. (Masp2, Masp1) leads to (C2, C4b)
62. (C2, C4b) leads to C3 Convertase
63. (C2, C4b) leads to C5ar1:C3ar1 complex (with Cltc, C3 Convertase)
64. Antibody/antigen complex -- C1s1:C1qc:C1rb:C1qb:C1qa complex
65. C1s1:C1qc:C1rb:C1qb:C1qa complex leads to (C2, C4b)
66. PrM/Cap -- Apoa2
67. Apoa2 inhibits (C2, C4b)
68. Serping1 inhibits C1s1:C1qc:C1rb:C1qb:C1qa complex

Members (61): C2, Plat, Cfd, F8, Serpina5, F9, F2r, Clu, Serpina1b, Tfpi, Cfh, Fgb, Klkb1, Masp2, C5ar1, A2m, Cd46, Apoa2, F13b, F10, F7, Cr2, F3, Cd59a, Serping1, C1s1, C1qc, Bdkrb1, C7, F5, Vwf, Plau, Serpinf2, C3ar1, Thbd, Cltc, Cfi, F2, C1rb, Proc, Cd55, Pros1, Plaur, C1qb, Serpine1, C6, C1qa, C8g, F12, Lman1, C9, Serpinc1, Plg, Serpind1, C3, Cfb, Masp1, Cpb2, C4b, Kng1, Cr1l

Compounds: Fibrin monomer (CAS 9001-31-4), Bradykinin (CAS 58-82-2)

Diagram labels: Legend; Coagulation cascade; Disease; Extrinsic pathway; Metabolite; Metabolite marker; Protein; Pathway; Cross-linked fibrin polymer; Conversion; Binding; Catalysis; Connection to disease; Degradation; Theoretical, based on host-pathogen interactome study; Kinin kallikrein system; Fibrinolytic system; Complement cascade; Alternative pathway; Lectin Pathway; C3b/Bb; C4b/2a; membrane attack complex; C3b; Classical Pathway; C5a; C4a; C3a; Mediators; Muscle contraction, Chemotaxis, Phagocyte recruitment Inflammation, etc.; C3b/4b, C3b, C3d
Notes on components:
- C7: MGI:88235 LL:109828
Literature for components:
- PrM/Cap: PMID 21281507
References:
- Folly BB et al. (2011) Dengue-2 structural proteins associate with human proteins to produce a coagulation and innate immune response biased interactome. BMC Infect Dis.. PMID 21281507